L-histidine biosynthesis in Gossypium schwendimanii

Class: Amino-acid biosynthesis. Proteins placed by automatic annotation (unreviewed entries).

Sub-pathway: L-histidine from 5-phospho-alpha-D-ribose 1-diphosphate
Step 1 of 9: ATP phosphoribosyltransferase (EC 2.4.2.17). Genes: Goshw_007733 (A0A7J9LUW3), Goshw_023234 (A0A7J9MP78)
  1-(5-phospho-beta-D-ribosyl)-ATP + diphosphate = 5-phospho-alpha-D-ribose 1-diphosphate + ATP [RHEA:18473]
Step 4 of 9: 1-(5-phosphoribosyl)-5-[(5-phosphoribosylamino)methylideneamino]imidazole-4-carboxamide isomerase (EC 5.3.1.16). Genes: Goshw_026382 (A0A7J9M7A9)
  1-(5-phospho-beta-D-ribosyl)-5-[(5-phospho-beta-D-ribosylamino)methylideneamino]imidazole-4-carboxamide = 5-[(5-phospho-1-deoxy-D-ribulos-1-ylimino)methylamino]-1-(5-phospho-beta-D-ribosyl)imidazole-4-carboxamide [RHEA:15469]
Step 6 of 9: imidazoleglycerol-phosphate dehydratase (EC 4.2.1.19). Genes: Goshw_026476 (A0A7J9LI88)
  D-erythro-1-(imidazol-4-yl)glycerol 3-phosphate = 3-(imidazol-4-yl)-2-oxopropyl phosphate + H2O [RHEA:11040]
Step 8 of 9: histidinol-phosphatase (EC 3.1.3.15). Genes: Goshw_017026 (A0A7J9LAE0)
  L-histidinol phosphate + H2O = L-histidinol + phosphate [RHEA:14465]
